Pathway: Integrated stress response (ISR) signaling pathway - Aedes albopictus (Asian tiger mosquito)
KEGG pathway aalb04156
Organism: Aedes albopictus (Asian tiger mosquito) (Eukaryotes > Animals > Insects > Diptera)
Projected from a reference pathway through KEGG orthologs, so not all of it need apply to this organism.
Class: Cellular Processes > Cell growth and death

## Genes
109413675: endoplasmic reticulum chaperone BiP [K09490; EC 5.6.1.10]
109413676: endoplasmic reticulum chaperone BiP-like [K09490; EC 5.6.1.10]
109418329: LOW QUALITY PROTEIN: eukaryotic translation initiation factor 2-alpha kinase-like [K08860; EC 2.7.11.1]
109427298: eukaryotic translation initiation factor 2-alpha kinase-like [K08860; EC 2.7.11.1]
109397123: eIF-2-alpha kinase GCN2 [K16196; EC 2.7.11.1]
109404489: gamma-aminobutyric acid receptor-associated protein [K08341]
109406305: gamma-aminobutyric acid receptor-associated protein [K08341]
115261488: gamma-aminobutyric acid receptor-associated protein [K08341]
109400708: uncharacterized protein LOC109400708 [K04079]
109407917: heat shock protein 83 [K04079]
109407918: LOW QUALITY PROTEIN: heat shock protein 83 [K04079]
109411870: LOW QUALITY PROTEIN: heat shock protein 83 [K04079]
109412020: heat shock protein 83-like [K04079]
115268481: heat shock protein 83-like [K04079]
109409440: coiled-coil-helix-coiled-coil-helix domain-containing protein 10, mitochondrial-like [K22758]
109432697: coiled-coil-helix-coiled-coil-helix domain-containing protein 10, mitochondrial [K22758]
115253971: coiled-coil-helix-coiled-coil-helix domain-containing protein 10, mitochondrial-like [K22758]
Lon (109399481): LOW QUALITY PROTEIN: lon protease homolog, mitochondrial [K08675; EC 3.4.21.53]
109432321: eukaryotic translation initiation factor 2-alpha kinase 1-like [K16194; EC 2.7.11.1]
109415956: eukaryotic translation initiation factor 2 subunit 1 [K03237]
eIF2beta (109400677): LOW QUALITY PROTEIN: eukaryotic translation initiation factor 2 subunit 2-like [K03238]
115270037: eukaryotic translation initiation factor 2 subunit 2-like [K03238]
eIF2Balpha (109411499): translation initiation factor eIF-2B subunit alpha-like isoform X1 [K03239]
eIF2Bbeta (109408933): translation initiation factor eIF-2B subunit beta [K03754]
eIF2Bgamma (109414976): translation initiation factor eIF-2B subunit gamma-like [K03241]
eIF2Bdelta (115265315): translation initiation factor eIF-2B subunit delta-like isoform X1 [K03680]
eIF2Bepsilon (109397885): translation initiation factor eIF-2B subunit epsilon [K03240]
KEG16_t03 (64986827): tRNA-Met [K14230]
109412802: serine/threonine-protein phosphatase alpha-2 isoform [K06269; EC 3.1.3.16]
109418363: serine/threonine-protein phosphatase PP1-beta catalytic subunit isoform X1 [K06269; EC 3.1.3.16]
flw (109418407): serine/threonine-protein phosphatase PP1-beta catalytic subunit isoform X1 [K06269; EC 3.1.3.16]
109426122: serine/threonine-protein phosphatase PP1-beta catalytic subunit [K06269; EC 3.1.3.16]
109414332: activating transcription factor of chaperone isoform X1 [K04374]
109424213: activating transcription factor of chaperone-like isoform X3 [K04374]
crc (115253756): activating transcription factor of chaperone-like isoform X1 [K04374]
Hsc70-5 (109401240): heat shock 70 kDa protein cognate 5 [K04043]
109411288: heat shock protein 60A-like [K04077; EC 5.6.1.7]
109425591: LOW QUALITY PROTEIN: heat shock protein 60A-like [K04077; EC 5.6.1.7]
Tor (109429896): serine/threonine-protein kinase Tor [K07203; EC 2.7.11.1]
raptor (109622875): regulatory-associated protein of mTOR isoform X1 [K07204]
109397918: protein LST8 homolog [K08266]
Tti1 (109414624): LOW QUALITY PROTEIN: TELO2-interacting protein 1 homolog [K20403]
109401784: putative glutathione-specific gamma-glutamylcyclotransferase 2 [K07232; EC 4.3.2.7]
